Phosphatidylethanolamine biosynthesis in Botrytis paeoniae

Class: Phospholipid metabolism. Proteins placed by automatic annotation (unreviewed entries).

Sub-pathway: phosphatidylethanolamine from CDP-diacylglycerol
Step 1 of 2: CDP-diacylglycerol--serine O-phosphatidyltransferase (EC 2.7.8.8). Genes: BPAE_0013g00070 (A0A4Z1FXW5)
  a CDP-1,2-diacyl-sn-glycerol + L-serine = a 1,2-diacyl-sn-glycero-3-phospho-L-serine + CMP + H(+) [RHEA:16913]
Step 2 of 2: phosphatidylserine decarboxylase (EC 4.1.1.65). Genes: PSD1 (BPAE_0033g00110, A0A4Z1FYP5), PSD2 (BPAE_0018g00590, A0A4Z1G574)
  a 1,2-diacyl-sn-glycero-3-phospho-L-serine + H(+) = a 1,2-diacyl-sn-glycero-3-phosphoethanolamine + CO2 [RHEA:20828]

Not placed at a step:
Other members. Genes: BPAE_0041g00220 (A0A4Z1FWR5)
